Mitophagy - animal - Mycteria americana (wood stork)
KEGG pathway mame04137
Organism: Mycteria americana (wood stork) (Eukaryotes > Animals > Birds > other Neoaves)
Projected from a reference pathway through KEGG orthologs, so not all of it need apply to this organism.
Only part of this genome's gene assignments is listed here.
Class: Cellular Processes > Transport and catabolism

Mitochondria act as the energy powerhouse of the cell, and are essential for eukaryotic cells to grow and function normally. However, deleterious byproducts of oxidative phosphorylation process called reactive oxidative species (ROS) lead to mitochondrial dysfunction. If the damage is too excessive to be repaired, such mitochondria are selectively recognized and targeted for degradation by a specific mode of autophagy, termed mitophagy. The loss of the mitochondrial membrane potential can induce mitophagy, involving the kinase PINK1 and the E3 ligase Parkin. PINK1 serves as the sensor for the mitochondrial depolarization and recruits Parkin, followed by ubiquitin-dependent recruitment of mitophagy receptors. There are also several PINK1/Parkin-independent mitophagy pathways, in which a group of LIR-containing receptors are required in response to different stimuli. Mitophagy contributes to the maintenance of a healthy mitochondrial network and the prevention of programmed cell death.

[Interactions and regulation (reference wiring, genes placed by orthology)]
* AMFR activates the complex of UBA52 group (UBA52, RPS27A, UBB, 142416513 [UBB_C]) + MFN1 group (MFN1, MFN2, RHOT1, FKBP8, TOMM70, 142416210 [RHOT2], 142411901 [FKBP8]) by ubiquitination.
* SMURF1/SMURF2 activates the complex of UBA52 group + MFN1 group by ubiquitination.
* TRAF2 activates the complex of UBA52 group + MFN1 group by ubiquitination.
* The complex of PINK1 + TOMM40L + TOMM70 + TOMM20 + TOMM7 activates SIAH1, ARIH1 and BECN1.
* The complex of PINK1 + TOMM40L + TOMM70 + TOMM20 + TOMM7 activates PRKN by phosphorylation.
* ARIH1 activates the complex of UBA52 group + MFN1 group by ubiquitination.
* SIAH1 activates the complex of UBA52 group + MFN1 group by ubiquitination.
* PRKN activates the complex of UBA52 group + MFN1 group by ubiquitination.
* PRKN inhibits MFN2.
* PINK1 activates BCL2L1 by phosphorylation.
* BCL2L1 inhibits PGAM5.
* PGAM5 inhibits FUNDC1 by dephosphorylation.
* FUNDC1 binds GABARAP group (GABARAP, GABARAPL1, GABARAPL2, MAP1LC3C, MAP1LC3B, MAP1LC3A, 142421350 [MAP1LC]).
* MUL1/142412202 [MUL1] activates the complex of UBA52 group + MFN1 group by ubiquitination.
* TBK1 activates SQSTM1, CALCOCO2 and OPTN by phosphorylation.
* CALCOCO2 binds GABARAP group.
* SQSTM1 binds GABARAP group.
* OPTN binds GABARAP group.
* USP8 activates PRKN.
* USP15 inhibits MFN1 group.
* MFN1 group binds TAX1BP1, SQSTM1, CALCOCO2, OPTN and NBR1.
* TAX1BP1 binds GABARAP group.
* NBR1 binds GABARAP group.
* USP30 inhibits MFN1 group.
* SRC inhibits FUNDC1 by phosphorylation.
* ULK1 activates FUNDC1 and BNIP3 by phosphorylation.
* BNIP3 binds GABARAP group.
* EIF2AK3 phosphorylates EIF2S1.
* EIF2S1 activates ATF4.
* ATF4 induces expression of PRKN.
* HRAS group (HRAS, KRAS, NRAS, MRAS, RRAS2, 142403400 [RRAS2]) indirectly activates HIF1A.
* HIF1A induces expression of BNIP3.
* MAPK10/MAPK8/MAPK9 activates JUN by phosphorylation.
* E2F1 induces expression of BNIP3.
* RELA represses expression of BNIP3.
* FKBP8/142411901 [FKBP8] binds GABARAP group.
* MUL1/142412202 [MUL1] binds GABARAP group.
* PHB2 binds GABARAP group.
* NLRX1 binds GABARAP group.
* MTX2/MTX1/MTX3 binds GABARAP group.
* RABGEF1 activates RAB5A/RAB5B/RAB5C.
* The complex of MON1B/MON1A + CCZ1 activates RAB7A/RAB7B.
* PRKN indirectly activates MITF and TFE3.
* TBC1D15 activates RAB7A/RAB7B.

[Genes]
* HRAS (142410242): GTPase HRas [K02833]
* UBA52 (142420495): ubiquitin-large subunit ribosomal protein L40e [K02927]
* RPS27A (142407462): ubiquitin-small subunit ribosomal protein S27Ae [K02977]
* TRAF2 (142418344): TNF receptor-associated factor 2 [K03173; EC 2.3.2.27]
* EIF2S1 (142410433): translation initiation factor 2 subunit 1 [K03237]
* ATF4 (142409152): cyclic AMP-dependent transcription factor ATF-4 [K04374]
* MAPK10 (142409393): mitogen-activated protein kinase 8/9/10 (c-Jun N-terminal kinase) [K04440; EC 2.7.11.24]
* MAPK8 (142411283): mitogen-activated protein kinase 8/9/10 (c-Jun N-terminal kinase) [K04440; EC 2.7.11.24]
* MAPK9 (142413331): mitogen-activated protein kinase 8/9/10 (c-Jun N-terminal kinase) [K04440; EC 2.7.11.24]
* JUN (142412921): transcription factor AP-1 [K04448]
* SIAH1 (142413936): E3 ubiquitin-protein ligase SIAH1 [K04506; EC 2.3.2.27]
* PRKN (142408503): parkin [K04556; EC 2.3.2.31]
* BCL2L1 (142417047): Bcl-2-like 1 (apoptosis regulator Bcl-X) [K04570]
* SMURF1 (142415824): E3 ubiquitin ligase SMURF1/2 [K04678; EC 2.3.2.26]
* SMURF2 (142417771): E3 ubiquitin ligase SMURF1/2 [K04678; EC 2.3.2.26]
* SP1 (142421092): transcription factor Sp1 [K04684]
* RELA (142421472): transcription factor p65 [K04735]
* TBK1 (142406266): TANK-binding kinase 1 [K05410; EC 2.7.11.10]
* PINK1 (142418498): PTEN induced putative kinase 1 [K05688; EC 2.7.11.1]
* SRC (142417090): tyrosine-protein kinase Src [K05704; EC 2.7.10.2]
* MFN2 (142418658): mitofusin 2 [K06030; EC 3.6.5.-]
* KRAS (142412041): GTPase KRas [K07827]
* NRAS (142419101): GTPase NRas [K07828]
* 142403400: Ras-related protein R-Ras2 [K07830]
* RRAS2 (142410171): Ras-related protein R-Ras2 [K07830]
* MRAS (142414403): Ras-related protein M-Ras [K07831]
* RHOT1 (142417656): mitochondrial Rho GTPase 1 [K07870; EC 3.6.5.-]
* 142416210: mitochondrial Rho GTPase 2 [K07871; EC 3.6.5.-]
* RAB5A (142405547): Ras-related protein Rab-5A [K07887]
* RAB5B (142421047): Ras-related protein Rab-5B [K07888]
* RAB5C (142419678): Ras-related protein Rab-5C [K07889]
* RAB7A (142415486): Ras-related protein Rab-7A [K07897; EC 3.6.5.2]
* RAB7B (142419109): Ras-related protein Rab-7B [K07898]
* HIF1A (142410731): hypoxia-inducible factor 1 alpha [K08268]
* BECN1 (142419837): beclin [K08334]
* GABARAP (142403153): GABA(A) receptor-associated protein [K08341]
* GABARAPL1 (142412966): GABA(A) receptor-associated protein [K08341]
* GABARAPL2 (142413330): GABA(A) receptor-associated protein [K08341]
* 142416513: ubiquitin B/C [K08770]
* UBB (142417504): ubiquitin B/C [K08770]
* EIF2AK3 (142408851): eukaryotic translation initiation factor 2-alpha kinase 3 [K08860; EC 2.7.11.1]
* TFE3 (142404104): transcription factor E3 [K09105]
* FOXO3 (142408240): forkhead box protein O3 [K09408]
* MITF (142415413): microphthalmia-associated transcription factor [K09455]
* 142411901: FK506-binding protein 8 [K09574; EC 5.2.1.8]
* FKBP8 (142420492): FK506-binding protein 8 [K09574; EC 5.2.1.8]
* MAP1LC3C (142407021): microtubule-associated protein 1 light chain [K10435]
* MAP1LC3B (142414088): microtubule-associated protein 1 light chain [K10435]
* MAP1LC3A (142416883): microtubule-associated protein 1 light chain [K10435]
* 142421350: microtubule-associated protein 1 light chain [K10435]
* AMFR (142413866): E3 ubiquitin-protein ligase AMFR [K10636; EC 2.3.2.36]
* TOMM40L (142420619): mitochondrial import receptor subunit TOM40 [K11518]
* USP8 (142411728): ubiquitin carboxyl-terminal hydrolase 8 [K11839; EC 3.4.19.12]
* USP30 (142416695): ubiquitin carboxyl-terminal hydrolase 30 [K11851; EC 3.4.19.12]
* ARIH1 (142411542): ariadne-1 [K11968; EC 2.3.2.31]
* NLRX1 (142418736): NLR family member X1 [K12653]
* VCP (142421669): transitional endoplasmic reticulum ATPase [K13525]
* SQSTM1 (142413362): sequestosome 1 [K14381]
* BNIP3 (142411061): BCL2/adenovirus E1B 19 kDa protein-interacting protein 3 [K15464]
* PGAM5 (142416415): serine/threonine-protein phosphatase PGAM5 [K15637; EC 3.1.3.16]
* 142412202: E3 ubiquitin-protein ligase MUL1 [K15688; EC 2.3.2.27]
* MUL1 (142418551): E3 ubiquitin-protein ligase MUL1 [K15688; EC 2.3.2.27]
* PHB2 (142413898): prohibitin 2 [K17081]
* E2F1 (142417087): transcription factor E2F1 [K17454]
* TOMM70 (142415568): mitochondrial import receptor subunit TOM70 [K17768]
* TOMM20 (142406999): mitochondrial import receptor subunit TOM20 [K17770]
* TOMM7 (142405483): mitochondrial import receptor subunit TOM7 [K17771]
* MTX2 (142414317): metaxin [K17776]
* MTX1 (142420607): metaxin [K17776]
* MTX3 (142421915): metaxin [K17776]
* ATG9B (142405155): autophagy-related protein 9 [K17907]
* ATG9A (142414321): autophagy-related protein 9 [K17907]
* FUNDC1 (142418278): FUN14 domain-containing protein 1 [K17986]
* NBR1 (142419690): next to BRCA1 gene 1 protein [K17987]
* OPTN (142419353): optineurin [K19946]
* RABGEF1 (142417209): Rab5 GDP/GTP exchange factor [K20131]
* TBC1D15 (142406731): TBC1 domain family member 15 [K20168]
* MON1B (142403261): vacuolar fusion protein MON1 [K20195]
* MON1A (142415469): vacuolar fusion protein MON1 [K20195]
* USP15 (142406145): ubiquitin carboxyl-terminal hydrolase 15 [K21343; EC 3.4.19.12]
* TAX1BP1 (142405524): Tax1-binding protein 1 [K21347]
* CALCOCO2 (142419625): calcium-binding and coiled-coil domain-containing protein 2 [K21348]
* MFN1 (142412166): mitofusin 1 [K21356; EC 3.6.5.-]
* ULK1 (142416319): serine/threonine-protein kinase ULK1 [K21357; EC 2.7.11.1]
* CCZ1 (142415865): vacuolar fusion protein CCZ1, animal type [K27045]
